Cell wall organisation > hemicellulose > xyloglucan > biosynthesis > 1,2-alpha-fucosyltransferase (FUT)
Sorghum bicolor, MapMan bin assignment (PLAZA 5.0)

Identifier: 21.2.1.1.4
Parent bin: Cell wall organisation > hemicellulose > xyloglucan > biosynthesis

Genes assigned to this bin (19):
LOC8080398, LOC8070761, LOC8075192, LOC8080017, Sobic.002G019200, Sobic.010G082201, LOC8080018, LOC8060376, LOC8083219, LOC8075197, LOC8080016, LOC8075195, LOC8059883, LOC8084292, LOC8075193, LOC8059105, LOC8057436, LOC8075196, LOC8079884
